Regulon: Vradi04g09800 targets
Species: Vigna radiata
Database: PlantRegMap
Method: promoter motif matches that lie in conserved elements or pass the FunTFBS conservation filter

Targets with a functional binding site (FunTFBS) (25):
Vradi02g11590 Vradi05g09590 Vradi05g06560 Vradi05g10890 Vradi05g01960 Vradi06g13570 Vradi01g11830 Vradi11g11480 Vradi08g17200 Vradi05g19960 Vradi07g18630 Vradi0297s00050 Vradi01g14220 Vradi07g06590 Vradi02g09990 Vradi01g13590 Vradi11g09870 Vradi11g07550 Vradi10g10830 Vradi0169s00080 Vradi03g02990 Vradi05g21420 Vradi01g12340 Vradi07g09810 Vradi10g12630

Targets with a motif in a conserved element (157):
Vradi0007s02550 Vradi0048s00030 Vradi0048s00450 Vradi0051s00450 Vradi0070s00430 Vradi0083s00770 Vradi0083s01010 Vradi0153s00070 Vradi0154s00310 Vradi0184s00250 Vradi01g03470 Vradi01g03700 Vradi01g05740 Vradi01g09270 Vradi01g11760 Vradi01g13610 Vradi0223s00300 Vradi0223s00310 Vradi0223s00430 Vradi0238s00120 Vradi0247s00030 Vradi0253s00260 Vradi0268s00110 Vradi02g02060 Vradi02g02140
Vradi02g02800 Vradi02g03360 Vradi02g03640 Vradi02g04520 Vradi02g05040 Vradi02g06900 Vradi02g09660 Vradi02g12110 Vradi02g12230 Vradi02g12870 Vradi02g13440 Vradi02g13710 Vradi0367s00030 Vradi0374s00020 Vradi0380s00100 Vradi0390s00020 Vradi0399s00020 Vradi03g00900 Vradi03g01320 Vradi03g02020 Vradi03g03810 Vradi03g04330 Vradi03g04900 Vradi03g08890 Vradi03g09200
Vradi04g00160 Vradi04g01770 Vradi04g02320 Vradi04g02440 Vradi04g02980 Vradi04g10130 Vradi04g11240 Vradi04g11350 Vradi05g00170 Vradi05g00790 Vradi05g01810 Vradi05g02570 Vradi05g02690 Vradi05g05090 Vradi05g09570 Vradi05g10250 Vradi05g11710 Vradi05g14410 Vradi05g15090 Vradi05g15240 Vradi05g15930 Vradi05g16360 Vradi05g18210 Vradi05g18580 Vradi05g19170
Vradi05g19370 Vradi05g19430 Vradi05g20400 Vradi05g22020 Vradi05g23200 Vradi0635s00010 Vradi06g01990 Vradi06g02120 Vradi06g03720 Vradi06g04440 Vradi06g04740 Vradi06g05480 Vradi06g05490 Vradi06g05510 Vradi06g05530 Vradi06g08680 Vradi06g09670 Vradi06g10780 Vradi06g15160 Vradi06g15250 Vradi06g16720 Vradi07g00430 Vradi07g01140 Vradi07g03290 Vradi07g03920
Vradi07g03980 Vradi07g05070 Vradi07g07970 Vradi07g08800 Vradi07g09510 Vradi07g09880 Vradi07g10520 Vradi07g13220 Vradi07g14160 Vradi07g17230 Vradi07g18980 Vradi07g19880 Vradi07g19980 Vradi07g21270 Vradi07g22210 Vradi07g25710 Vradi07g26890 Vradi07g27400 Vradi07g28150 Vradi07g29710 Vradi07g30910 Vradi08g00040 Vradi08g04440 Vradi08g06690 Vradi08g08270
Vradi08g09770 Vradi08g10640 Vradi08g12880 Vradi08g14940 Vradi08g16180 Vradi08g19010 Vradi08g20410 Vradi08g21010 Vradi09g01210 Vradi09g01670 Vradi09g03460 Vradi09g03680 Vradi09g03960 Vradi09g09820 Vradi10g02120 Vradi10g03780 Vradi10g04540 Vradi10g04630 Vradi10g08120 Vradi10g08930 Vradi10g11430 Vradi10g11910 Vradi10g13130 Vradi11g01180 Vradi11g01370
Vradi11g03060 Vradi11g04080 Vradi11g04780 Vradi11g05710 Vradi11g06790 Vradi11g09360 Vradi11g10650
